Riboflavin biosynthesis in Weissella soli

Class: Cofactor biosynthesis. Proteins placed by automatic annotation (unreviewed entries).

Sub-pathway: 2-hydroxy-3-oxobutyl phosphate from D-ribulose 5-phosphate
Step 1 of 1: 3,4-dihydroxy-2-butanone-4-phosphate synthase (EC 4.1.99.12). Genes: DFP99_0895 (A0A288Q5C1)
  D-ribulose 5-phosphate = (2S)-2-hydroxy-3-oxobutyl phosphate + formate + H(+) [RHEA:18457]
